Glycosylphosphatidylinositol-anchor biosynthesis in Penicillium antarcticum

Class: Glycolipid biosynthesis. Proteins placed by automatic annotation (unreviewed entries).

Other members. Genes: PENANT_c055G05894 (A0A1V6PQK3), PENANT_c042G09041 (A0A1V6PS95), PENANT_c035G00238 (A0A1V6PU88), PENANT_c028G02451 (A0A1V6PWF3), PENANT_c022G04232 (A0A1V6PZ53), PENANT_c020G09670 (A0A1V6Q063), PENANT_c021G02660 (A0A1V6Q105), PENANT_c018G09867 (A0A1V6Q1K8), PENANT_c017G00065 (A0A1V6Q315), PENANT_c011G05344 (A0A1V6Q787), PENANT_c008G06369 (A0A1V6QAK5), PENANT_c008G03475 (A0A1V6QAU2), PENANT_c007G09404 (A0A1V6QBK4), PENANT_c006G02158 (A0A1V6QDJ9), PENANT_c005G09682 (A0A1V6QEL5), PENANT_c004G11031 (A0A1V6QGE5), PENANT_c002G10334 (A0A1V6QLV0)
